One subsystem of EMBL GEMs Devosia epidermidihirudinis E84, a genome-scale metabolic model of Devosia epidermidihirudinis E84: 3 reactions and 2 genes.
The model file names no subsystems; reactions are grouped by the subsystem or pathway that their identifiers have in BiGG, VMH, KEGG or MetaCyc, so a group may be only a fragment of its pathway.

- Farnesyl diphosphate + 7 Isopentenyl diphosphate -> 7 Diphosphate + All trans Decaprenyl diphosphate in the cytosol. Decaprenyl synthase (EC 2.5.1.91), encoded by WP_046138437.1.
- Isopentenyl diphosphate + All trans Decaprenyl diphosphate -> Diphosphate + Undecaprenyl diphosphate in the cytosol. Undecaprenyl-diphosphate synthase, encoded by WP_046138437.1.
- 2-C-methyl-D-erythritol 2,4-cyclodiphosphate + H+ -> 1-hydroxy-2-methyl-2-(E)-butenyl 4-diphosphate + H2O in the cytosol. 2C-methyl-D-erythritol 2,4 cyclodiphosphate dehydratase, encoded by WP_046140784.1.

Subsystem: Polyprenyl Metabolism